One subsystem of EMBL GEMs Acidithiobacillus ferrooxidans ATCC 23270, a genome-scale metabolic model of Acidithiobacillus ferrooxidans ATCC 23270: 9 reactions and 1 gene.
The model file names no subsystems; reactions are grouped by the subsystem or pathway that their identifiers have in BiGG, VMH, KEGG or MetaCyc, so a group may be only a fragment of its pathway.

reaction | equation | compartment | EC | gene rule | PMID
FASm220 | 3 H+ + (S)-Methylmalonyl-CoA + 2 Nicotinamide adenine dinucleotide phosphate - reduced + Arachidic acid => CO2 + Coenzyme A + H2O + 2 Nicotinamide adenine dinucleotide phosphate + Methyl behenic acid | cytosol | - | AFE_RS13785 [WP_012537539_1] | -
FASm240 | 3 H+ + (S)-Methylmalonyl-CoA + 2 Nicotinamide adenine dinucleotide phosphate - reduced + Methyl behenic acid => CO2 + Coenzyme A + H2O + 2 Nicotinamide adenine dinucleotide phosphate + Dimethyl lignoceric acid | cytosol | - | AFE_RS13785 [WP_012537539_1] | -
FASm260 | 3 H+ + (S)-Methylmalonyl-CoA + 2 Nicotinamide adenine dinucleotide phosphate - reduced + Dimethyl lignoceric acid => CO2 + Coenzyme A + H2O + 2 Nicotinamide adenine dinucleotide phosphate + Tri-methyl hexacosanoate | cytosol | - | AFE_RS13785 [WP_012537539_1] | -
FASm280 | 3 H+ + (S)-Methylmalonyl-CoA + 2 Nicotinamide adenine dinucleotide phosphate - reduced + Tri-methyl hexacosanoate => CO2 + Coenzyme A + H2O + 2 Nicotinamide adenine dinucleotide phosphate + Tetra-methyl octacosanoate | cytosol | - | AFE_RS13785 [WP_012537539_1] | -
PDIMAS | 2 H+ + 2 Tetra-methyl octacosanoate + Phthiocerol A => 2 H2O + Phthiocerol dimycocerosate A (Mtb) | cytosol | - | - | -
PREPTHS | 14 H+ + 2 Malonyl-CoA + 2 (S)-Methylmalonyl-CoA + 10 Nicotinamide adenine dinucleotide phosphate - reduced + Eicosanoyl-ACP (n-C20:0) => 2 CO2 + 4 Coenzyme A + 5 H2O + 10 Nicotinamide adenine dinucleotide phosphate + Phthiocerol precursor bound ACP | cytosol | - | - | -
PREPHACPH | H2O + Phthiocerol precursor bound ACP => Acyl carrier protein + H+ + Phthiocerol precursor | cytosol | - | - | -
PHTHDLS | H+ + Phthiocerol precursor => CO2 + Phthiodolone | cytosol | - | - | -
PHTHS | S-Adenosyl-L-methionine + Nicotinamide adenine dinucleotide phosphate - reduced + Phthiodolone => S-Adenosyl-L-homocysteine + Nicotinamide adenine dinucleotide phosphate + Phthiocerol A | cytosol | - | - | -

Subsystem: Membrane Metabolism